Pathway: Sphingolipid metabolism - Flammeovirgaceae bacterium
KEGG pathway fbt00600
Organism: Flammeovirgaceae bacterium (Prokaryotes > Bacteria > Bacteroidota > unclassified Flammeovirgaceae)
The steps and any description are KEGG's general ones. This genome's genes are matched to them by orthology.
Class: Metabolism > Lipid metabolism

Reactions
  Digalactosylceramide => Galactosylceramide. Digalactosylceramide + H2O <=> Galactosylceramide + D-Galactose (R04019, EC 3.2.1.22). Catalysed by alpha-galactosidase: D770_13135, D770_20085, D770_23570.
  Sulfatide => Galactosylceramide. Sulfatide + H2O <=> Galactosylceramide + Sulfate (R04856, EC 3.1.6.8). Catalysed by arylsulfatase A: D770_23800.
  Glucosylceramide => N-Acylsphingosine. Glucosylceramide + H2O <=> D-Glucose + N-Acylsphingosine (R01498, EC 3.2.1.45). Catalysed by glucosylceramidase: D770_25550.
  Lactosylceramide => Glucosylceramide. Lactosylceramide + H2O <=> Glucosylceramide + D-Galactose (R03355, EC 3.2.1.23). Catalysed by beta-galactosidase: D770_04025, D770_22490.
  Lactosylceramide sulfate => Lactosylceramide. Lactosylceramide sulfate + H2O <=> Lactosylceramide + Sulfate (R12961, EC 3.1.6.8). Catalysed by arylsulfatase A: D770_23800.
  Gangliotriaosylceramide-II3 sulfate => Lactosylceramide sulfate. Gangliotriaosylceramide-II3 sulfate + H2O <=> Lactosylceramide sulfate + N-Acetyl-D-galactosamine (R12963, EC 3.2.1.52). Catalysed by hexosaminidase: D770_25140.
  Globoside => alpha-D-Galactosyl-(1->4)-beta-D-galactosyl-(1->4)-beta-D-glucosyl-(1<->1)-ceramide. alpha-D-Galactosyl-(1->4)-beta-D-galactosyl-(1->4)-beta-D-glucosyl-(1<->1)-ceramide + N-Acetyl-D-galactosamine <=> Globoside + H2O (R04184, EC 3.2.1.52). Catalysed by hexosaminidase: D770_25140.
  alpha-D-Galactosyl-(1->4)-beta-D-galactosyl-(1->4)-beta-D-glucosyl-(1<->1)-ceramide => Lactosylceramide. alpha-D-Galactosyl-(1->4)-beta-D-galactosyl-(1->4)-beta-D-glucosyl-(1<->1)-ceramide + H2O <=> D-Galactose + Lactosylceramide (R03618, EC 3.2.1.22). Catalysed by alpha-galactosidase: D770_13135, D770_20085, D770_23570.
  N-Acetyl-D-galactosaminyl-(N-acetylneuraminyl)-D-galactosyl-D-glucosylceramide => GM3. N-Acetyl-D-galactosaminyl-(N-acetylneuraminyl)-D-galactosyl-D-glucosylceramide + H2O <=> GM3 + N-Acetyl-D-galactosamine (R04586, EC 3.2.1.52). Catalysed by hexosaminidase: D770_25140.
  GA2 => Lactosylceramide. GA2 + H2O <=> Lactosylceramide + N-Acetyl-D-galactosamine (R03492, EC 3.2.1.52). Catalysed by hexosaminidase: D770_25140.
  D-Glucosylsphingosine => Sphingosine. D-Glucosylsphingosine + H2O <=> D-Glucose + Sphingosine (R13178, EC 3.2.1.45). Catalysed by glucosylceramidase: D770_25550.
